Selenocysteinyl-tRNA(Sec) biosynthesis in Asticcacaulis taihuensis

Class: Aminoacyl-tRNA biosynthesis. Proteins placed by automatic annotation (unreviewed entries).

Sub-pathway: L-seryl-tRNA(Sec) from L-serine and tRNA(Sec)
Step 1 of 1: serine--tRNA ligase (EC 6.1.1.11). Genes: serS (SAMN02927928_0838, A0A1G4Q1T8)
  tRNA(Sec) + L-serine + ATP = L-seryl-tRNA(Sec) + AMP + diphosphate + H(+) [RHEA:42580]
  tRNA(Ser) + L-serine + ATP = L-seryl-tRNA(Ser) + AMP + diphosphate + H(+) [RHEA:12292]
